A KEGG organism pathway
Organism: Endosymbiont of unidentified scaly snail isolate Monju (Prokaryotes > Bacteria > other Gammaproteobacteria > unclassified Gammaproteobacteria)
Genes are placed on KEGG's reference pathway by orthology. The organism may not use every step.

Reaction sequence 1:
1) Phosphoenolpyruvate + D-Erythrose 4-phosphate => 2-Dehydro-3-deoxy-D-arabino-heptonate 7-phosphate. Phosphoenolpyruvate + D-Erythrose 4-phosphate + H2O <=> 2-Dehydro-3-deoxy-D-arabino-heptonate 7-phosphate + Orthophosphate (R01826, EC 2.5.1.54). Catalysed by 3-deoxy-7-phosphoheptulonate synthase: aroF (EBS_2055).
2) 2-Dehydro-3-deoxy-D-arabino-heptonate 7-phosphate => 3-Dehydroquinate. 2-Dehydro-3-deoxy-D-arabino-heptonate 7-phosphate <=> 3-Dehydroquinate + Orthophosphate (R03083, EC 4.2.3.4). Catalysed by 3-dehydroquinate synthase: aroB (EBS_2353).
3) 3-Dehydroquinate <=> 3-Dehydroshikimate. 3-Dehydroquinate <=> 3-Dehydroshikimate + H2O (R03084, EC 4.2.1.10). Catalysed by 3-dehydroquinate dehydratase II: acrQ (EBS_1965).
4) 3-Dehydroshikimate <=> Shikimate. Shikimate + NADP+ <=> 3-Dehydroshikimate + NADPH + H+ (R02413, EC 1.1.1.25). Catalysed by shikimate dehydrogenase: aroE (EBS_0071).
5) Shikimate => Shikimate 3-phosphate. ATP + Shikimate <=> ADP + Shikimate 3-phosphate (R02412, EC 2.7.1.71). Catalysed by shikimate kinase: aroK (EBS_2354).
6) Shikimate 3-phosphate <=> 5-O-(1-Carboxyvinyl)-3-phosphoshikimate. Phosphoenolpyruvate + Shikimate 3-phosphate <=> Orthophosphate + 5-O-(1-Carboxyvinyl)-3-phosphoshikimate (R03460, EC 2.5.1.19). Catalysed by 3-phosphoshikimate 1-carboxyvinyltransferase: aroA (EBS_1400).
7) 5-O-(1-Carboxyvinyl)-3-phosphoshikimate => Chorismate. 5-O-(1-Carboxyvinyl)-3-phosphoshikimate <=> Chorismate + Orthophosphate (R01714, EC 4.2.3.5). Catalysed by chorismate synthase: aroC (EBS_1237).

Reaction sequence 2:
1) Chorismate => Anthranilate. Chorismate + Ammonia <=> Anthranilate + Pyruvate + H2O (R00985, EC 4.1.3.27). Catalysed by anthranilate synthase component I: trpE (EBS_0347); anthranilate synthase component II: trpG (EBS_0348). Alternatively: Chorismate + L-Glutamine <=> Anthranilate + Pyruvate + L-Glutamate (R00986, EC 4.1.3.27). Catalysed by anthranilate synthase component I: trpE; anthranilate synthase component II: trpG.
2) Anthranilate <=> N-(5-Phospho-D-ribosyl)anthranilate. N-(5-Phospho-D-ribosyl)anthranilate + Diphosphate <=> Anthranilate + 5-Phospho-alpha-D-ribose 1-diphosphate (R01073, EC 2.4.2.18). Catalysed by anthranilate phosphoribosyltransferase: EBS_0349.
3) N-(5-Phospho-D-ribosyl)anthranilate <=> 1-(2-Carboxyphenylamino)-1-deoxy-D-ribulose 5-phosphate (R03509, EC 5.3.1.24). Catalysed by phosphoribosylanthranilate isomerase: EBS_1225, EBS_1819.
4) 1-(2-Carboxyphenylamino)-1-deoxy-D-ribulose 5-phosphate <=> Indoleglycerol phosphate. 1-(2-Carboxyphenylamino)-1-deoxy-D-ribulose 5-phosphate <=> Indoleglycerol phosphate + CO2 + H2O (R03508, EC 4.1.1.48). Catalysed by indole-3-glycerol phosphate synthase: EBS_0350, EBS_1818.
5) Indoleglycerol phosphate <=> L-Tryptophan. L-Serine + Indoleglycerol phosphate <=> L-Tryptophan + D-Glyceraldehyde 3-phosphate + H2O (R02722, EC 4.2.1.20). Catalysed by tryptophan synthase alpha chain: trpA (EBS_1223); tryptophan synthase beta chain: trpB (EBS_1224).

Reaction sequence 3:
1) Chorismate <=> Prephenate (R01715, EC 5.4.99.5). Catalysed by chorismate mutase / prephenate dehydratase: pheA1 (EBS_1051).
2) Prephenate <=> 3-(4-Hydroxyphenyl)pyruvate. Prephenate + NAD+ <=> 3-(4-Hydroxyphenyl)pyruvate + CO2 + NADH + H+ (R01728, EC 1.3.1.12). Catalysed by prephenate dehydrogenase: EBS_1053.
3) 3-(4-Hydroxyphenyl)pyruvate <=> L-Tyrosine. L-Tyrosine + 2-Oxoglutarate <=> 3-(4-Hydroxyphenyl)pyruvate + L-Glutamate (R00734, EC 2.6.1.1, 2.6.1.9). Catalysed by aspartate aminotransferase: aspB (EBS_1135); histidinol-phosphate aminotransferase: EBS_1052, EBS_2188.

Further reactions:
- Prephenate => Phenylpyruvate. Prephenate <=> Phenylpyruvate + H2O + CO2 (R01373, EC 4.2.1.51). Catalysed by chorismate mutase / prephenate dehydratase: pheA1.
- Phenylpyruvate <=> L-Phenylalanine. L-Phenylalanine + 2-Oxoglutarate <=> Phenylpyruvate + L-Glutamate (R00694, EC 2.6.1.1, 2.6.1.9). Catalysed by aspartate aminotransferase: aspB; histidinol-phosphate aminotransferase: EBS_1052, EBS_2188.
- L-Arogenate => L-Phenylalanine. L-Arogenate <=> L-Phenylalanine + H2O + CO2 (R00691, EC 4.2.1.51). Catalysed by chorismate mutase / prephenate dehydratase: pheA1.
- Indoleglycerol phosphate <=> Indole. Indoleglycerol phosphate <=> Indole + D-Glyceraldehyde 3-phosphate (R02340, EC 4.2.1.20). Catalysed by tryptophan synthase alpha chain: trpA; tryptophan synthase beta chain: trpB.
- Indole => L-Tryptophan. L-Serine + Indole <=> L-Tryptophan + H2O (R00674, EC 4.2.1.20). Catalysed by tryptophan synthase alpha chain: trpA; tryptophan synthase beta chain: trpB.

Compounds on the reference map, across all species:
Phosphoenolpyruvate; L-Tryptophan; L-Phenylalanine; L-Tyrosine; Anthranilate; 5-Phospho-alpha-D-ribose 1-diphosphate; Phenylpyruvate; 3,4-Dihydroxybenzoate; Chorismate; Prephenate; D-Erythrose 4-phosphate; Quinate; D-Fructose 1,6-bisphosphate; L-Aspartate 4-semialdehyde; Indole; Shikimate; 3-Hydroxybenzoate; L-Arogenate; 3-Dehydroquinate; D-Fructose 1-phosphate; 3-(4-Hydroxyphenyl)pyruvate; 5-O-(1-Carboxyvinyl)-3-phosphoshikimate; 1-(2-Carboxyphenylamino)-1-deoxy-D-ribulose 5-phosphate; 3-Dehydroshikimate; Shikimate 3-phosphate; Indoleglycerol phosphate; N-(5-Phospho-D-ribosyl)anthranilate; 2-Dehydro-3-deoxy-D-arabino-heptonate 7-phosphate; 6-Deoxy-5-ketofructose 1-phosphate; 2-Amino-3,7-dideoxy-D-threo-hept-6-ulosonic acid; L-Homophenylalanine; 2-Oxo-4-phenylbutyric acid; 2-Benzylmalic acid; 3-Benzylmalic acid; (4R,5R)-4,5-Dihydroxycyclohexa-1(6),2-diene-1-carboxylate

The pathway described above: Phenylalanine, tyrosine and tryptophan biosynthesis - Endosymbiont of unidentified scaly snail isolate Monju
KEGG pathway enm00400
Class: Metabolism > Amino acid metabolism

Modules complete in this genome:
- Shikimate pathway, phosphoenolpyruvate + erythrose-4P => chorismate (M00022)
- Tryptophan biosynthesis, chorismate => tryptophan (M00023)

Related pathways:
- Glycolysis / Gluconeogenesis; Pentose phosphate pathway; Ubiquinone and other terpenoid-quinone biosynthesis; Tyrosine metabolism; Phenylalanine metabolism; Benzoate degradation; Tryptophan metabolism; Carbon fixation in photosynthetic organisms; Folate biosynthesis
